Malonyl-CoA biosynthesis in Slackia isoflavoniconvertens

Class: Lipid metabolism. Proteins placed by automatic annotation (unreviewed entries).

Sub-pathway: malonyl-CoA from acetyl-CoA
Step 1 of 1: biotin carboxylase (EC 6.3.4.14). Genes: accC (DMP05_00020, A0A3N0ILF4)
  N(6)-biotinyl-L-lysyl-[protein] + hydrogencarbonate + ATP = N(6)-carboxybiotinyl-L-lysyl-[protein] + ADP + phosphate + H(+) [RHEA:13501]
Step 1 of 1: acetyl-CoA carboxytransferase (EC 2.1.3.15). Genes: accA (DMP05_07775, A0A3N0IA30)
  N(6)-carboxybiotinyl-L-lysyl-[protein] + acetyl-CoA = N(6)-biotinyl-L-lysyl-[protein] + malonyl-CoA [RHEA:54728]
